ecModel_batch_curated (Yeast-Species-GEMs, ec_Kluyveromyces_lactis_GEM): Longevity regulating pathway - multiple species
Organism: Kluyveromyces lactis
8 reactions and 8 genes.

1. adenylate cyclase, EC 4.6.1.1
   ATP => 3',5'-cyclic AMP + diphosphate  (cytoplasm)
   Genes: CYR1

2. nicotinamidase, EC 3.5.1.19
   H2O + nicotinamide => ammonium + nicotinate  (cytoplasm)
   Genes: PNC1

3. catalase (No1)
   2 hydrogen peroxide + 3.268e-10 prot_Q6CQS8 => 2 H2O + oxygen  (cytoplasm)
   Genes: CTT1

4. catalase (No1)
   2 hydrogen peroxide [peroxisome] + 3.268e-10 prot_Q6CR58 [cytoplasm] => 2 H2O [peroxisome] + oxygen [peroxisome]
   Genes: CTA1

5. NAD nucleosidase nuclear (arm)
   H2O + NAD => pmet_r_0767  (nucleus)
   Genes: SIR2 or HST4 or HST1 or HST3

6. NAD nucleosidase nuclear (No1)
   pmet_r_0767 [nucleus] + 2.0129e-05 prot_P33294 [cytoplasm] => ADP-ribose [nucleus] + H+ [nucleus] + nicotinamide [nucleus]
   Genes: SIR2

7. NAD nucleosidase nuclear (No2)
   pmet_r_0767 [nucleus] + 2.0129e-05 prot_Q6CQA7 [cytoplasm] => ADP-ribose [nucleus] + H+ [nucleus] + nicotinamide [nucleus]
   Genes: HST4

8. NAD nucleosidase nuclear (No3)
   pmet_r_0767 [nucleus] + 2.0129e-05 prot_Q6CXM1 [cytoplasm] => ADP-ribose [nucleus] + H+ [nucleus] + nicotinamide [nucleus]
   Genes: HST3

Genes: CYR1, PNC1, CTT1, CTA1, SIR2, HST4, HST1, HST3